Oxidative phosphate pentose cycle in Adiantum capillus-veneris
Subsystem of Model Exported from COBRA Toolbox (emilpaulitz/PCM), a genome-scale metabolic model of Adiantum capillus-veneris. It holds 8 reactions and 12 genes.

reaction | equation | compartment | EC | gene rule | PMID
alpha-D-Glucose 6-phosphate ketol-isomerase | alpha-D-Glucose 6-phosphate ⇌ 2 H+, proton + beta-D-glucose 6-phosphate | chloroplast | 5.3.1.9, 5.1.3.15 | lcl_JABFUD020000005.1_prot_KAI5079828.1_799 | -
D-xylulose-5-phosphate:thiamin diphosphate glycolaldehydetransferase; | ThPP, Thiamine pyrophosphate + 2 H+, proton + Xylulose 5-phosphate ⇌ Glyceraldehyde 3-phosphate + alpha,beta-Dihydroxyethyl-TPP | chloroplast | 2.2.1.1 | LOC147460848 or LOC147431928 or LOC147428760 or lcl_JABFUD020000002.1_prot_KAI5082894.1_291 | -
sedoheptulose-7-phosphate:D-glyceraldehyde-3-phosphate glyceronetransferase | 2 H+, proton + Glyceraldehyde 3-phosphate + Sedoheptulose 7-phosphate ⇌ D-Fructose 6-phosphate + Erythrose 4-phosphate | chloroplast | 2.2.1.2 | - | -
alpha-D-Glucose 6-phosphate ketol-isomerase | alpha-D-Glucose 6-phosphate ⇌ D-Fructose 6-phosphate | chloroplast | 5.3.1.9 | LOC147445166 or lcl_JABFUD020000005.1_prot_KAI5079828.1_799 | -
D-sedoheptulose-7-phosphate:thiamin diphosphate glycolaldehydetransferase | ThPP, Thiamine pyrophosphate + 2 H+, proton + Sedoheptulose 7-phosphate ⇌ D-Ribose 5-phosphate + alpha,beta-Dihydroxyethyl-TPP | chloroplast | 2.2.1.1 | LOC147460848 or LOC147431928 or LOC147428760 or lcl_JABFUD020000002.1_prot_KAI5082894.1_291 | -
D-ribose-5-phosphate aldose-ketose-isomerase | D-Ribose 5-phosphate ⇌ Ribulose 5-phosphate | chloroplast | 5.3.1.6 | LOC147459627 or EMB3119 | -
D-Ribulose-5-phosphate 3-epimerase | Ribulose 5-phosphate ⇌ Xylulose 5-phosphate | chloroplast | 5.1.3.1 | RPE or lcl_JABFUD020000026.1_prot_KAI5058079.1_79 | -
beta-D-glucose-6-phosphate:NADP+ 1-oxoreductase | Nicotinamide adenine dinucleotide phosphate + beta-D-glucose 6-phosphate → Nicotinamide adenine dinucleotide phosphate - reduced + H+, proton + Glucono-delta-lactone-6-phosphate | chloroplast | 1.1.1.49 | lcl_JABFUD020000002.1_prot_KAI5082700.1_41 or lcl_JABFUD020000002.1_prot_KAI5083552.1_42 | -

Genes: LOC147459627, EMB3119, RPE, lcl_JABFUD020000026.1_prot_KAI5058079.1_79, lcl_JABFUD020000002.1_prot_KAI5082700.1_41, lcl_JABFUD020000002.1_prot_KAI5083552.1_42, lcl_JABFUD020000005.1_prot_KAI5079828.1_799, LOC147445166, LOC147460848, LOC147431928, LOC147428760, lcl_JABFUD020000002.1_prot_KAI5082894.1_291